# Flagellar assembly - Pseudobutyrivibrio xylanivorans
KEGG pathway pxv02040
Organism: Pseudobutyrivibrio xylanivorans (Prokaryotes > Bacteria > Clostridia > Pseudobutyrivibrio)
Genes are placed on KEGG's reference pathway by orthology. The organism may not use every step.
Class: Cellular Processes > Cell motility

Genes
  FXF36_11645: flagellar hook-basal body complex protein FliE [K02408]
  FXF36_11650: flagellar biosynthesis protein [K02409]
  fliG (FXF36_11655): flagellar motor switch protein FliG [K02410]
  FXF36_11660: hypothetical protein [K02411]
  fliI (FXF36_11665): flagellar protein export ATPase FliI [K02412; EC 7.4.2.8]
  fliJ (FXF36_11670): flagellar export protein FliJ [K02413]
  FXF36_11680: hypothetical protein [K02414]
  fliM (FXF36_11715): flagellar motor switch protein FliM [K02416]
  fliY (FXF36_11720): flagellar motor switch phosphatase FliY [K02417]
  fliY (FXF36_04440): flagellar motor switch phosphatase FliY [K02417]
  FXF36_11730: flagellar biosynthetic protein FliO [K02418]
  fliP (FXF36_11735): flagellar type III secretion system pore protein FliP [K02419]
  fliQ (FXF36_11740): flagellar biosynthesis protein FliQ [K02420]
  FXF36_11745: flagellar biosynthetic protein FliR [K02421]
  flhA (FXF36_11755): flagellar biosynthesis protein FlhA [K02400]
  flhB (FXF36_11750): flagellar biosynthesis protein FlhB [K02401]
  flgB (FXF36_11635): flagellar basal body rod protein FlgB [K02387]
  flgC (FXF36_11640): flagellar basal body rod protein FlgC [K02388]
  FXF36_11685: hypothetical protein [K02389]
  FXF36_11695: flagellar hook-basal body complex protein [K02390]
  FXF36_08875: flagellar hook-basal body protein [K02391]
  FXF36_08870: flagellar hook-basal body protein [K02392]
  FXF36_08865: hypothetical protein [K02395]
  flgK (FXF36_03580): flagellar hook-associated protein FlgK [K02396]
  FXF36_03585: flagellar hook-associated protein FlgK [K02396]
  FXF36_03575: flagellar hook-associated protein 3 [K02397]
  FXF36_06205: hypothetical protein [K02406]
  FXF36_10135: hypothetical protein [K02406]
  FXF36_03535: flagellar hook protein [K02406]
  FXF36_03935: flagellin [K02406]
  FXF36_01530: flagellar hook protein [K02406]
  FXF36_15540: flagellar hook protein [K02406]
  FXF36_03515: flagellar capping protein [K02407]
  FXF36_03550: hypothetical protein [K02407]
  fliS (FXF36_03545): flagellar export chaperone FliS [K02422]
  FXF36_03930: hypothetical protein [K02422]
  FXF36_11700: motility protein A [K02556]
  FXF36_11705: flagellar motor protein MotB [K02557]
  flgM (FXF36_03595): flagellar biosynthesis anti-sigma factor FlgM [K02398]
  rpoD (FXF36_00785): RNA polymerase sigma factor RpoD [K03086]
  FXF36_11805: FliA/WhiG family RNA polymerase sigma factor [K02405]
